Organism: Corynebacterium aquilae DSM 44791. Proteins placed by automatic annotation (unreviewed entries).

Sub-pathway: L-valine from pyruvate
Step 1 of 4: acetolactate synthase (EC 2.2.1.6). Genes: CAQU_05485 (A0A1L7CFI7), CAQU_05480 (A0A1L7CFK1)
  2 pyruvate + H(+) = (2S)-2-acetolactate + CO2 [RHEA:25249]
Step 2 of 4: ketol-acid reductoisomerase (NADP(+)) (EC 1.1.1.86); ketol-acid reductoisomerase [NAD(P)(+)] (EC 1.1.1.383). Genes: ilvC (CAQU_05490, A0A1L7CFF7)
  (2R)-2,3-dihydroxy-3-methylbutanoate + NADP(+) = (2S)-2-acetolactate + NADPH + H(+) [RHEA:22068]
  (2R,3R)-2,3-dihydroxy-3-methylpentanoate + NADP(+) = (S)-2-ethyl-2-hydroxy-3-oxobutanoate + NADPH + H(+) [RHEA:13493]
Step 3 of 4: dihydroxy-acid dehydratase (EC 4.2.1.9). Genes: ilvD (CAQU_05465, A0A1L7CFJ9)
  (2R,3R)-2,3-dihydroxy-3-methylpentanoate = (S)-3-methyl-2-oxopentanoate + H2O [RHEA:27694]
  (2R)-2,3-dihydroxy-3-methylbutanoate = 3-methyl-2-oxobutanoate + H2O [RHEA:24809]
Step 4 of 4: branched-chain-amino-acid transaminase (EC 2.6.1.42). Genes: CAQU_08670 (A0A1L7CGY9)
  L-valine + 2-oxoglutarate = 3-methyl-2-oxobutanoate + L-glutamate [RHEA:24813]
  L-leucine + 2-oxoglutarate = 4-methyl-2-oxopentanoate + L-glutamate [RHEA:18321]
  L-isoleucine + 2-oxoglutarate = (S)-3-methyl-2-oxopentanoate + L-glutamate [RHEA:24801]

Pathway: L-valine biosynthesis (amino-acid biosynthesis) in Corynebacterium aquilae DSM 44791.
